# Predicted complex ACSM1-GBP5-SLC22A16-TMEM115
Organism: Homo sapiens
Complex Portal accession: CPX-15804

Components:
ACSM1 (Acyl-coenzyme A synthetase ACSM1, mitochondrial, UniProt Q08AH1)
TMEM115 (Transmembrane protein 115, UniProt Q12893)
SLC22A16 (Solute carrier family 22 member 16, UniProt Q86VW1)
GBP5 (Guanylate-binding protein 5, UniProt Q96PP8)

hu.MAP: huMAP3_06028.1
Evidence: machine learning method evidence used in automatic assertion (ECO:0008004)